IMP biosynthesis via de novo pathway in Antrostomus carolinensis

Class: Purine metabolism. Proteins placed by automatic annotation (unreviewed entries).

Sub-pathway: 5-amino-1-(5-phospho-D-ribosyl)imidazole from N(2)-formyl-N(1)-(5-phospho-D-ribosyl)glycinamide
Step 2 of 2: phosphoribosylformylglycinamidine cyclo-ligase (EC 6.3.3.1); phosphoribosylamine--glycine ligase (EC 6.3.4.13); phosphoribosylglycinamide formyltransferase 1 (EC 2.1.2.2). Genes: N321_05970 (A0A094NJ56)
  2-formamido-N(1)-(5-O-phospho-beta-D-ribosyl)acetamidine + ATP = 5-amino-1-(5-phospho-beta-D-ribosyl)imidazole + ADP + phosphate + H(+) [RHEA:23032]
  5-phospho-beta-D-ribosylamine + glycine + ATP = N(1)-(5-phospho-beta-D-ribosyl)glycinamide + ADP + phosphate + H(+) [RHEA:17453]
  N(1)-(5-phospho-beta-D-ribosyl)glycinamide + (6R)-10-formyltetrahydrofolate = N(2)-formyl-N(1)-(5-phospho-beta-D-ribosyl)glycinamide + (6S)-5,6,7,8-tetrahydrofolate + H(+) [RHEA:15053]

Sub-pathway: IMP from 5-formamido-1-(5-phospho-D-ribosyl)imidazole-4-carboxamide
Step 1 of 1: IMP cyclohydrolase (EC 3.5.4.10); phosphoribosylaminoimidazolecarboxamide formyltransferase (EC 2.1.2.3). Genes: N321_00579 (A0A094KNB6)
  IMP + H2O = 5-formamido-1-(5-phospho-D-ribosyl)imidazole-4-carboxamide [RHEA:18445]
  (6R)-10-formyltetrahydrofolate + 5-amino-1-(5-phospho-beta-D-ribosyl)imidazole-4-carboxamide = 5-formamido-1-(5-phospho-D-ribosyl)imidazole-4-carboxamide + (6S)-5,6,7,8-tetrahydrofolate [RHEA:22192]
  10-formyldihydrofolate + 5-amino-1-(5-phospho-beta-D-ribosyl)imidazole-4-carboxamide = 5-formamido-1-(5-phospho-D-ribosyl)imidazole-4-carboxamide + 7,8-dihydrofolate [RHEA:59144]

Sub-pathway: N(1)-(5-phospho-D-ribosyl)glycinamide from 5-phospho-alpha-D-ribose 1-diphosphate
Step 1 of 2: amidophosphoribosyltransferase (EC 2.4.2.14). Genes: N321_03207 (A0A094K7V6)
  5-phospho-beta-D-ribosylamine + L-glutamate + diphosphate = 5-phospho-alpha-D-ribose 1-diphosphate + L-glutamine + H2O [RHEA:14905]

Not placed at a step:
Other members. Genes: N321_09942 (A0A094K5H6)
